Organism: Pan paniscus
Source: Rat Genome Database Pathway Ontology annotations
Evidence codes: ISO sequence orthology

Genes annotated directly (8):
- CFLAR (CASP8 and FADD like apoptosis regulator): ISO from PID; ISO PMID:19107989; ISO PMID:19239902
- FAS (Fas cell surface death receptor): ISO from PID; ISO PMID:18090083; ISO PMID:19239902
- CASP3 (caspase 3): ISO from PID; ISO PMID:19239902
- CASP8 (caspase 8): ISO from PID; ISO PMID:18090083; ISO PMID:19239902
- FADD (Fas associated via death domain): ISO from PID; ISO PMID:19239902
- FASLG (Fas ligand): ISO from PID; ISO PMID:18090083; ISO PMID:19239902
- BID (BH3 interacting domain death agonist): ISO from PID; ISO PMID:18090083; ISO PMID:19239902
- CASP7 (caspase 7): ISO PMID:19239902

Genes annotated directly: ISO from PID (31):
FAIM2, MAP3K1, IKBKG, MAP2K7, MAPK14, PIK3CD, MAPK10, SYK, IKBKB, AKT1, SMPD1, EZR, BIRC3, PDPK1, PIK3R1, PIK3R3, PIK3CA, MAP2K6, PIK3R2, MAPK9, SRC, CLTC, MAPK11, RFC1, CASP10,
BTK, BIRC2, PIK3CB, MAPK8, CHUK, RIPK1

Pathway: FasL mediated signaling pathway
Fas ligand binding to its receptor triggers a conformational change that allows the receptor to assemble a signaling complex known as DISC, followed by recruitment of pro-caspase-8 and activation of caspase-3 and -7. It is believed that Fas-mediated signaling to elicit apoptosis follows two routes.
Identifier: PW:0000681
Parent terms: is a extrinsic apoptotic pathway; is a tumor necrosis factor superfamily mediated signaling pathway
